Lysine biosynthesis - Campylobacter volucris
KEGG pathway cvo00300
Organism: Campylobacter volucris (Prokaryotes > Bacteria > Campylobacterota > Campylobacter)
Genes are placed on KEGG's reference pathway by orthology. The organism may not use every step.
Class: Metabolism > Amino acid metabolism

Lysine biosynthesis, succinyl-DAP pathway, aspartate => lysine (module M00016, partly present)
1) L-Aspartate => 4-Phospho-L-aspartate. ATP + L-Aspartate <=> ADP + 4-Phospho-L-aspartate (R00480, EC 2.7.2.4). Catalysed by aspartate kinase: lysC (CVOL_0663).
2) 4-Phospho-L-aspartate => L-Aspartate 4-semialdehyde. L-Aspartate 4-semialdehyde + Orthophosphate + NADP+ <=> 4-Phospho-L-aspartate + NADPH + H+ (R02291, EC 1.2.1.11). Catalysed by aspartate-semialdehyde dehydrogenase: asd (CVOL_0462).
3) L-Aspartate 4-semialdehyde => (2S,4S)-4-Hydroxy-2,3,4,5-tetrahydrodipicolinate. L-Aspartate 4-semialdehyde + Pyruvate <=> (2S,4S)-4-Hydroxy-2,3,4,5-tetrahydrodipicolinate + H2O (R10147, EC 4.3.3.7). Catalysed by 4-hydroxy-tetrahydrodipicolinate synthase: dapA (CVOL_0620).
4) (2S,4S)-4-Hydroxy-2,3,4,5-tetrahydrodipicolinate => 2,3,4,5-Tetrahydrodipicolinate. 2,3,4,5-Tetrahydrodipicolinate + NAD+ + H2O <=> (2S,4S)-4-Hydroxy-2,3,4,5-tetrahydrodipicolinate + NADH + H+ (R04198, EC 1.17.1.8). Catalysed by 4-hydroxy-tetrahydrodipicolinate reductase: dapB (CVOL_1397). Alternatively: 2,3,4,5-Tetrahydrodipicolinate + NADP+ + H2O <=> (2S,4S)-4-Hydroxy-2,3,4,5-tetrahydrodipicolinate + NADPH + H+ (R04199, EC 1.17.1.8). Catalysed by 4-hydroxy-tetrahydrodipicolinate reductase: dapB.
5) 2,3,4,5-Tetrahydrodipicolinate => N-Succinyl-2-L-amino-6-oxoheptanedioate. Succinyl-CoA + 2,3,4,5-Tetrahydrodipicolinate + H2O <=> CoA + N-Succinyl-2-L-amino-6-oxoheptanedioate (R04365, EC 2.3.1.117). Catalysed by 2,3,4,5-tetrahydropyridine-2,6-dicarboxylate N-succinyltransferase: dapD (CVOL_0241).
6) N-Succinyl-2-L-amino-6-oxoheptanedioate <=> N-Succinyl-LL-2,6-diaminoheptanedioate. Reaction R04475. No gene is listed for this step.
7) N-Succinyl-LL-2,6-diaminoheptanedioate => LL-2,6-Diaminoheptanedioate. N-Succinyl-LL-2,6-diaminoheptanedioate + H2O <=> Succinate + LL-2,6-Diaminoheptanedioate (R02734, EC 3.5.1.18). Catalysed by succinyl-diaminopimelate desuccinylase: dapE (CVOL_1125).
8) LL-2,6-Diaminoheptanedioate <=> meso-2,6-Diaminoheptanedioate (R02735, EC 5.1.1.7). Catalysed by diaminopimelate epimerase: dapF (CVOL_0054).
9) meso-2,6-Diaminoheptanedioate => L-Lysine. meso-2,6-Diaminoheptanedioate <=> L-Lysine + CO2 (R00451, EC 4.1.1.20). Catalysed by diaminopimelate decarboxylase: lysA (CVOL_1345).

Further reactions
- meso-2,6-Diaminoheptanedioate => UDP-N-acetylmuramoyl-L-alanyl-gamma-D-glutamyl-meso-2,6-diaminopimelate. ATP + UDP-N-acetylmuramoyl-L-alanyl-D-glutamate + meso-2,6-Diaminoheptanedioate <=> ADP + Orthophosphate + UDP-N-acetylmuramoyl-L-alanyl-gamma-D-glutamyl-meso-2,6-diaminopimelate (R02788, EC 6.3.2.13). Catalysed by UDP-N-acetylmuramoyl-L-alanyl-D-glutamate--2,6-diaminopimelate ligase: murE (CVOL_0109).
- UDP-N-acetylmuramoyl-L-alanyl-gamma-D-glutamyl-meso-2,6-diaminopimelate => UDP-N-acetylmuramoyl-L-alanyl-D-glutamyl-6-carboxy-L-lysyl-D-alanyl-D-alanine. ATP + UDP-N-acetylmuramoyl-L-alanyl-gamma-D-glutamyl-meso-2,6-diaminopimelate + D-Alanyl-D-alanine <=> ADP + Orthophosphate + UDP-N-acetylmuramoyl-L-alanyl-D-glutamyl-6-carboxy-L-lysyl-D-alanyl-D-alanine (R04617, EC 6.3.2.10). Catalysed by UDP-N-acetylmuramoyl-tripeptide--D-alanyl-D-alanine ligase: murF (CVOL_0631).
- L-Homoserine <=> L-Aspartate 4-semialdehyde. L-Homoserine + NAD+ <=> L-Aspartate 4-semialdehyde + NADH + H+ (R01773, EC 1.1.1.3). Catalysed by homoserine dehydrogenase: hom (CVOL_1402).
- L-Homoserine <=> L-Aspartate 4-semialdehyde. L-Homoserine + NADP+ <=> L-Aspartate 4-semialdehyde + NADPH + H+ (R01775, EC 1.1.1.3). Catalysed by homoserine dehydrogenase: hom.
